Lipoprotein biosynthesis (diacylglyceryl transfer) in Anaeromyxobacter dehalogenans 2CP-1

Class: Protein modification. Proteins placed by automatic annotation (unreviewed entries).

Member: phosphatidylglycerol--prolipoprotein diacylglyceryl transferase (EC 2.5.1.145). Genes: lgt (A2cp1_0014, B8J6Z4)
  L-cysteinyl-[prolipoprotein] + a 1,2-diacyl-sn-glycero-3-phospho-(1'-sn-glycerol) = an S-1,2-diacyl-sn-glyceryl-L-cysteinyl-[prolipoprotein] + sn-glycerol 1-phosphate + H(+) [RHEA:56712]
